Organism: Cucumis sativus
Source: MapMan bin assignment (MapMan store resource 536)

Genes assigned to this bin (1):
- csav3_7g028200

MapMan bin: RNA biosynthesis > RNA polymerase II-dependent transcription > transcription initiation > TFIIh basal transcription factor complex > core module > component RAD3/XPD
Identifier: 15.3.3.5.1.1
Parent bin: RNA biosynthesis > RNA polymerase II-dependent transcription > transcription initiation > TFIIh basal transcription factor complex > core module
